Pathway: DNA replication - Erythrobacter sp. THAF29
KEGG pathway erf03030
Organism: Erythrobacter sp. THAF29 (Prokaryotes > Bacteria > Alphaproteobacteria > Erythrobacter)
Genes are placed on KEGG's reference pathway by orthology. The organism may not use every step.
Class: Genetic Information Processing > Replication and repair

A complex network of interacting proteins and enzymes is required for DNA replication. Generally, DNA replication follows a multistep enzymatic pathway. At the DNA replication fork, a DNA helicase (DnaB or MCM complex) precedes the DNA synthetic machinery and unwinds the duplex parental DNA in cooperation with the SSB or RPA. On the leading strand, replication occurs continuously in a 5 to 3 direction, whereas on the lagging strand, DNA replication occurs discontinuously by synthesis and joining of short Okazaki fragments. In prokaryotes, the leading strand replication apparatus consists of a DNA polymerase (pol III core), a sliding clamp (beta), and a clamp loader (gamma delta complex). The DNA primase (DnaG) is needed to form RNA primers. Normally, during replication of the lagging-strand DNA template, an RNA primer is removed either by an RNase H or by the 5 to 3 exonuclease activity of DNA pol I, and the DNA ligase joins the Okazaki fragments. In eukaryotes, three DNA polymerases (alpha, delta, and epsilon) have been identified. DNA primase forms a permanent complex with DNA polymerase alpha. PCNA and RFC function as a clamp and a clamp loader. FEN 1 and RNase H1 remove the RNA from the Okazaki fragments and DNA ligase I joins the DNA.

Genes
  dnaQ (FIU90_02360): DNA polymerase III subunit epsilon [K02342; EC 2.7.7.7]
  dnaE2 (FIU90_10945): DNA polymerase III subunit alpha [K02337; EC 2.7.7.7]
  dnaX1 (FIU90_07615): DNA polymerase III subunit tau [K02343; EC 2.7.7.7]
  dnaX2 (FIU90_10260): DNA polymerase III subunit tau [K02341; EC 2.7.7.7]
  FIU90_03155: DNA polymerase III subunit delta [K02340; EC 2.7.7.7]
  FIU90_12730: DNA polymerase III subunit chi [K02339; EC 2.7.7.7]
  dnaN (FIU90_11250): DNA polymerase III subunit beta [K02338; EC 2.7.7.7]
  dnaC (FIU90_00180): Replicative DNA helicase [K02314; EC 5.6.2.3]
  dnaG (FIU90_09680): DNA primase [K02316; EC 2.7.7.101]
  ssb1 (FIU90_04735): Single-stranded DNA-binding protein [K03111]
  ssb2 (FIU90_08170): Single-stranded DNA-binding protein [K03111]
  rnhA (FIU90_05670): Ribonuclease H [K03469; EC 3.1.26.4]
  rnhB (FIU90_06365): Ribonuclease HII [K03470; EC 3.1.26.4]
  polA (FIU90_00890): DNA polymerase I [K02335; EC 2.7.7.7]
  ligA (FIU90_11160): DNA ligase [K01972; EC 6.5.1.2]
